Organism: Zea mays B97
Source: MaizeGDB_E2P2_B97 E2P2 pathway table (computationally predicted pathway/genome database)

Reactions in order:
1. D-glucopyranose 6-phosphate + NADP+ => 6-phospho D-glucono-1,5-lactone + NADPH + H+ (EC 1.1.1.49)
   enzyme: glucose-6-phosphate dehydrogenase (NADP(+)), encoded by Zm00018ab020820, Zm00018ab081380, Zm00018ab256310, Zm00018ab414060, Zm00018ab440340
2. 6-phospho D-glucono-1,5-lactone + H2O => H+ + D-gluconate 6-phosphate (EC 3.1.1.31)
   enzyme: 6-phosphogluconolactonase, encoded by Zm00018ab020960, Zm00018ab042040, Zm00018ab105880, Zm00018ab342640
3. D-gluconate 6-phosphate + NADP+ => D-ribulose 5-phosphate + CO2 + NADPH (EC 1.1.1.44)
   enzyme: phosphogluconate dehydrogenase (NADP(+)-dependent, decarboxylating), encoded by Zm00018ab146440, Zm00018ab175460, Zm00018ab281870

Genes (12): Zm00018ab020820, Zm00018ab081380, Zm00018ab256310, Zm00018ab414060, Zm00018ab440340, Zm00018ab020960, Zm00018ab042040, Zm00018ab105880, Zm00018ab342640, Zm00018ab146440, Zm00018ab175460, Zm00018ab281870

This is the pathway pentose phosphate pathway (oxidative branch) I

Identifier: OXIDATIVEPENT-PWY
Pathway class: Pentose Phosphate Pathways
Linked pathways: D-ribulose 5-phosphate -> pentose phosphate pathway (non-oxidative branch); D-gluconate 6-phosphate -> Entner-Doudoroff shunt
Evidence in the reference record: experimental

Summary (from the reference record of this pathway):
General Information: The pentose phosphate pathway is an alternative way of oxidizing glucose. This oxidation is coupled with NADPH synthesis. The pathway has two primary reaction sequences: the pentose phosphate pathway (oxidative branch) I and the pentose phosphate pathway (non-oxidative branch). In the former (the branch represented here), β-D-glucose 6-phosphate is oxidized to D-ribulose 5-phosphate; this step is the source of reducing equivalents for biosynthesis reactions in the shape of NADPH. The subsequent non-oxidative portion represents a series of transaldolase and transketolase reactions, in which D-ribulose 5-phosphate is converted into β-D-fructofuranose 6-phosphate and D-glyceraldehyde 3-phosphate. As a result this pathway is a source of reducing power and is also important for the conversion of hexoses to pentoses. This pathway is usually understood to be cytosolic. However, it was shown in spinach that the complete set of pentose phosphate pathway enzymes could be found in the chloroplasts of leaf cells, whereas only enzymes covering the first two steps of the pathway could be found in the cytosol [PMID 12228497].
